Pathway: Degradation of flavonoids - Streptomyces cyaneogriseus
KEGG pathway scw00946
Organism: Streptomyces cyaneogriseus (Prokaryotes > Bacteria > Actinomycetota > Streptomyces)
Derived from the reference map by orthology, which does not show that the pathway is active here.
Class: Metabolism > Biosynthesis of other secondary metabolites

[Reactions]
  Daidzin => Daidzein. Daidzin + H2O <=> Daidzein + beta-D-Glucose (R13051, EC 3.2.1.21). Catalysed by beta-glucosidase: TU94_04670, TU94_23965; beta-glucosidase: TU94_12260, TU94_12285, TU94_32185, TU94_32160, TU94_04010.
  Genistin => Genistein. Genistin + H2O <=> Genistein + beta-D-Glucose (R13052, EC 3.2.1.21). Catalysed by beta-glucosidase: TU94_04670, TU94_23965; beta-glucosidase: TU94_12260, TU94_12285, TU94_32185, TU94_32160, TU94_04010.
  Isoquercitrin => Quercetin. Isoquercitrin + H2O <=> Quercetin + beta-D-Glucose (R13065, EC 3.2.1.21). Catalysed by beta-glucosidase: TU94_04670, TU94_23965; beta-glucosidase: TU94_12260, TU94_12285, TU94_32185, TU94_32160, TU94_04010.
  Naringenin 7-O-beta-D-glucoside => Naringenin. Naringenin 7-O-beta-D-glucoside + H2O <=> Naringenin + beta-D-Glucose (R13081, EC 3.2.1.21). Catalysed by beta-glucosidase: TU94_04670, TU94_23965; beta-glucosidase: TU94_12260, TU94_12285, TU94_32185, TU94_32160, TU94_04010.
